Organism: Azotobacter vinelandii DJ. Proteins placed by automatic annotation (unreviewed entries).

Sub-pathway: FAD from FMN
Step 1 of 1: FAD synthase (EC 2.7.7.2); riboflavin kinase (EC 2.7.1.26). Genes: ribF (Avin_11770, C1DPH4)
  FMN + ATP + H(+) = FAD + diphosphate [RHEA:17237]
  riboflavin + ATP = FMN + ADP + H(+) [RHEA:14357]

Pathway: FAD biosynthesis (cofactor biosynthesis) in Azotobacter vinelandii DJ.
